# signalling > phosphinositides > bis(5''-nucleosyl)-tetraphosphatase

Organism: Physcomitrium patens
Source: MapMan bin assignment (MapMan 3, cosmoss V1.6)

Genes assigned to this bin (2):
- Pp1s21_182V6.1
- Pp1s21_182V6.2

Identifier: 30.4.3
Parent bin: signalling > phosphinositides
